Organism: Cohnella zeiphila. Proteins placed by automatic annotation (unreviewed entries).

Sub-pathway: NH(3) and pyruvate from L-alanine
Step 1 of 1: alanine dehydrogenase (EC 1.4.1.1). Genes: ald (H7C18_12560, A0A7X0SN36)
  L-alanine + NAD(+) + H2O = pyruvate + NH4(+) + NADH + H(+) [RHEA:18405]

Pathway: L-alanine degradation via dehydrogenase pathway (amino-acid degradation) in Cohnella zeiphila.
